Oxidative phosphorylation - Pseudoalteromonas xiamenensis
KEGG pathway pxi00190
Organism: Pseudoalteromonas xiamenensis (Prokaryotes > Bacteria > other Gammaproteobacteria > Pseudoalteromonas)
Derived from the reference map by orthology, which does not show that the pathway is active here.
Class: Metabolism > Energy metabolism

## Reactions
- Succinate + Quinone => Fumarate + Hydroquinone. Quinone + Succinate <=> Hydroquinone + Fumarate (R02164, EC 1.3.5.1). Catalysed by succinate dehydrogenase flavoprotein subunit: sdhA (J5O05_00575); succinate dehydrogenase iron-sulfur subunit: J5O05_00580; succinate dehydrogenase cytochrome b subunit: sdhC (J5O05_00565); succinate dehydrogenase membrane anchor subunit: sdhD (J5O05_00570).

## Other genes on the map
- J5O05_05090: NAD(P)/FAD-dependent oxidoreductase [K03885; EC 1.6.5.9]
- petA (J5O05_07570): ubiquinol-cytochrome c reductase iron-sulfur subunit [K00411; EC 7.1.1.8]
- J5O05_07565: cytochrome b N-terminal domain-containing protein [K00412]
- J5O05_07560: cytochrome c1 [K00413]
- J5O05_10820: heme o synthase [K02257; EC 2.5.1.141]
- J5O05_10795: cytochrome c oxidase subunit 3 [K02276; EC 7.1.1.9]
- coxB (J5O05_10780): cytochrome c oxidase subunit II [K02275; EC 7.1.1.9]
- J5O05_10790: cytochrome c oxidase assembly protein [K02258]
- J5O05_10815: COX15/CtaA family protein [K02259; EC 1.17.99.9]
- ccoN (J5O05_01955): cytochrome-c oxidase, cbb3-type subunit I [K00404; EC 7.1.1.9]
- ccoO (J5O05_01960): cytochrome-c oxidase, cbb3-type subunit II [K00405]
- J5O05_01965: cbb3-type cytochrome c oxidase subunit 3 [K00407]
- ccoP (J5O05_01970): cytochrome-c oxidase, cbb3-type subunit III [K00406]
- J5O05_18740: cytochrome ubiquinol oxidase subunit I [K00425; EC 7.1.1.7]
- J5O05_20965: cytochrome ubiquinol oxidase subunit I [K00425; EC 7.1.1.7]
- cydB (J5O05_18735): cytochrome d ubiquinol oxidase subunit II [K00426; EC 7.1.1.7]
- J5O05_20970: cytochrome d ubiquinol oxidase subunit II [K00426; EC 7.1.1.7]
- cydX (J5O05_18730): cytochrome bd-I oxidase subunit CydX [K00424; EC 7.1.1.7]
- atpA (J5O05_09995): F0F1 ATP synthase subunit alpha [K02111; EC 7.1.2.2, 7.2.2.1]
- atpD (J5O05_09985): F0F1 ATP synthase subunit beta [K02112; EC 7.1.2.2, 7.2.2.1]
- atpG (J5O05_09990): F0F1 ATP synthase subunit gamma [K02115]
- atpH (J5O05_10000): F0F1 ATP synthase subunit delta [K02113]
- atpC (J5O05_09980): F0F1 ATP synthase subunit epsilon [K02114]
- atpB (J5O05_10015): F0F1 ATP synthase subunit A [K02108]
- J5O05_04425: methyl-accepting chemotaxis protein [K02109]
- atpF (J5O05_10005): F0F1 ATP synthase subunit B [K02109]
- atpE (J5O05_10010): F0F1 ATP synthase subunit C [K02110]
- J5O05_08065: manganese-dependent inorganic pyrophosphatase [K15986; EC 3.6.1.1]
- ppk1 (J5O05_08515): polyphosphate kinase 1 [K00937; EC 2.7.4.1]

## Modules complete in this genome
- Cytochrome c oxidase, cbb3-type (M00156)
- Cytochrome bd ubiquinol oxidase (M00153)
- Succinate dehydrogenase, prokaryotes (M00149)
- Cytochrome bc1 complex respiratory unit (M00151)
- F-type ATPase, prokaryotes and chloroplasts (M00157)
